Organism: Triticum spelta subsp. spelta

Inferred computationally, by protein orthology, from the curated rice pathway; names of forms and residue numbers follow that pathway's proteins.

Steps, following the curated links (steps without a link are placed after those that make their inputs):

1. Sterol 14-demethylase
Inputs: NADPH + O2 + obtusifoliol + H+
Outputs: H2O + NADP+ + HCOOH + (4alpha)-methyl-(5alpha)-ergosta-8,14,24(28)-trien-3beta-ol
Location: cytosol
Enzyme or catalyst: Homologues of cytochrome P450 (LOC_OS05G34380.1), sterol 14-demethylase activity (EC 1.14.14.154)
Where:
  HCOOH = formate
  Homologues of cytochrome P450 (LOC_OS05G34380.1) = any of TraesTSP5D01G011700, TraesTSP5D01G007000, TraesTSP5D01G011600, TraesTSP4D01G396100, TraesTSP4B01G418300, TraesTSP2D01G041700, TraesTSP4B01G385800, TraesTSP5B01G032700, TraesTSP5A01G004800, TraesTSP5A01G003900, TraesTSP3B01G444200, TraesTSP2D01G042000, TraesTSP5A01G584200, TraesTSP2B01G053200, TraesTSP5A01G003000, TraesTSP5A01G003100, TraesTSP5D01G007300, TraesTSP4A01G496700, TraesTSP1D01G285600, TraesTSP5D01G011900, TraesTSP5A01G002900, TraesTSP5A01G004000, TraesTSP5D01G007200, TraesTSP4D01G376600, TraesTSP2B01G053100, TraesTSP2B01G052700, TraesTSP5B01G032800, TraesTSP5A01G004400, TraesTSP5B01G006100
Next: step 2

2. (4alpha)-methyl-(5alpha)-ergosta-8,14,24(28)-trien-3beta-ol+NADPH->4alpha-methylfecosterol+NADP+
Inputs: (4alpha)-methyl-(5alpha)-ergosta-8,14,24(28)-trien-3beta-ol + NADPH
Outputs: 4alpha-methylfecosterol + NADP+
Location: cytosol
Enzyme or catalyst: Homologues of delta14-sterol reductase (LOC_OS01G25189.1), Delta14-sterol reductase activity (EC 1.3.1.70)
Where:
  Homologues of delta14-sterol reductase (LOC_OS01G25189.1) = any of TraesTSP1D01G463500, TraesTSP1A01G454600
Next: step 3

3. 4alpha-methylfecosterol->24-methylenelophenol
Inputs: 4alpha-methylfecosterol
Outputs: 24-methylenelophenol
Location: cytosol
Enzyme or catalyst: Homologues of 3-beta-hydroxysteroid-Delta-isomerase (LOC_OS01G01369.1), cholestenol delta-isomerase activity (EC 5.3.3.5)
Where:
  24-methylenelophenol = 24-methylidenelophenol
  Homologues of 3-beta-hydroxysteroid-Delta-isomerase (LOC_OS01G01369.1) = any of TraesTSP3D01G093300, TraesTSP7D01G078700, TraesTSP3A01G085900, TraesTSP3B01G113300
Next: step 4

4. 24-methylenesterol C-methyltransferase
Inputs: 24-methylenelophenol + AdoMet
Outputs: 24-ethylidenelophenol + AdoHcy
Location: cytosol
Enzyme or catalyst: Homologues of C-methyltransferase (LOC_OS03G04340.1), 24-methylenesterol C-methyltransferase activity (EC 2.1.1.143)
Where:
  AdoMet = S-adenosyl-L-methionine zwitterion
  24-ethylidenelophenol = (Z)-24-ethylidenelophenol
  AdoHcy = S-adenosyl-L-homocysteine zwitterion
  Homologues of C-methyltransferase (LOC_OS03G04340.1) = any of TraesTSP1D01G231700, TraesTSP5A01G532200, TraesTSP4D01G349800, TraesTSP4B01G354400, TraesTSP1B01G231300, TraesTSP1A01G227900

5. Farnesyl-diphosphate farnesyltransferase
Inputs: FAPP
Outputs: PPi + PSQPP
Location: cytosol
Enzyme or catalyst: Homologues of squalene synthetase (LOC_OS03G59040.1), obsolete farnesyl-diphosphate farnesyltransferase activity (EC 2.5.1.21)
Where:
  FAPP = 2-trans,6-trans-farnesyl diphosphate(3-)
  PSQPP = presqualene diphosphate
  Homologues of squalene synthetase (LOC_OS03G59040.1) = any of TraesTSP5A01G478800, TraesTSP5D01G503000, TraesTSP5D01G037700, TraesTSP5B01G507200
Next: step 6

6. presqualene diphosphate+NAD(P)H->squalene+NAD(P)++diphosphate
Inputs: PSQPP + NAD(P)H
Outputs: SQNE + NAD(P)+ + PPi
Location: cytosol
Enzyme or catalyst: Homologues of squalene synthetase (LOC_OS03G59040.1), obsolete farnesyl-diphosphate farnesyltransferase activity (EC 2.5.1.21)
Where:
  NAD(P)H = any of NADH, NADPH
  SQNE = squalene
  NAD(P)+ = any of NAD+, NADP+

7. S-adenosyl-L-methionine+cycloartenol->S-adenosyl-L-homocysteine+24-methylenecycloartenol
Inputs: AdoMet + cycloartenol
Outputs: AdoHcy + 24-methylenecycloartenol
Location: cytosol
Enzyme or catalyst: Homologues of cycloartenol-C-24-methyltransferase 1 (LOC_OS07G10600.1), sterol 24-C-methyltransferase activity (EC 2.1.1.41)
Where:
  Homologues of cycloartenol-C-24-methyltransferase 1 (LOC_OS07G10600.1) = any of TraesTSP4B01G362900, TraesTSP5A01G538300, TraesTSP4D01G358000

8. 5-dehydro episterol+NADPH->24-methylenecholesterol+NADP+
Inputs: 5-dehydro episterol + NADPH
Outputs: 24-methylenecholesterol + NADP+
Location: cytosol
Enzyme or catalyst: Homologues of delta14-sterol reductase (LOC_OS02G26650.1), 7-dehydrocholesterol reductase activity (EC 1.3.1.21)
Where:
  Homologues of delta14-sterol reductase (LOC_OS02G26650.1) = any of TraesTSP3B01G582800, TraesTSP3D01G528200, TraesTSP3A01G520100

Members (51): TraesTSP1A01G227900, TraesTSP1A01G454600, TraesTSP1B01G231300, TraesTSP1D01G231700, TraesTSP1D01G285600, TraesTSP1D01G463500, TraesTSP2B01G052700, TraesTSP2B01G053100, TraesTSP2B01G053200, TraesTSP2D01G041700, TraesTSP2D01G042000, TraesTSP3A01G085900, TraesTSP3A01G520100, TraesTSP3B01G113300, TraesTSP3B01G444200, TraesTSP3B01G582800, TraesTSP3D01G093300, TraesTSP3D01G528200, TraesTSP4A01G496700, TraesTSP4B01G354400, TraesTSP4B01G362900, TraesTSP4B01G385800, TraesTSP4B01G418300, TraesTSP4D01G349800, TraesTSP4D01G358000, TraesTSP4D01G376600, TraesTSP4D01G396100, TraesTSP5A01G002900, TraesTSP5A01G003000, TraesTSP5A01G003100, TraesTSP5A01G003900, TraesTSP5A01G004000, TraesTSP5A01G004400, TraesTSP5A01G004800, TraesTSP5A01G478800, TraesTSP5A01G532200, TraesTSP5A01G538300, TraesTSP5A01G584200, TraesTSP5B01G006100, TraesTSP5B01G032700, TraesTSP5B01G032800, TraesTSP5B01G507200, TraesTSP5D01G007000, TraesTSP5D01G007200, TraesTSP5D01G007300, TraesTSP5D01G011600, TraesTSP5D01G011700, TraesTSP5D01G011900, TraesTSP5D01G037700, TraesTSP5D01G503000, TraesTSP7D01G078700

Name of the pathway: Sterol biosynthesis
Plant Reactome R-TSP-1119370; GO: sterol biosynthetic process (GO:0016126)

Parent pathway: Secondary metabolism